Organism: Desulfovibrio piger ATCC 29098
Category: Metabolic
Propagated by homology from PW002096

Proteins:
Uncharacterized protein; Transcriptional regulator, GntR family

Genes in the diagram:
rpoN, DESPIG_00858, DESPIG_01579, DESPIG_02737

Compounds and other labels in the diagram:
2(α-D-Mannosyl)-D-glycerate; 2-O-(6-Phospho-α-mannosyl)-D-glycerate; 2-Phospho-D-glyceric acid; Adenosine diphosphate; Adenosine triphosphate; Gluconeogenesis; Glyceric acid; Hydrogen Ion; L-Malic acid; Mannose 6-phosphate; Water

Summary:
2-O-α-Mannosyl-D-glycerate (MG; also named as Alpha-Mannosylglycerate) is an organic compound that will affect the osmosis in hyperthermophilic archaea and bacteria. In E.coli, 2-O-α-mannosyl-D-glycerate PTS permease (mngA) import MG into cell, and then phosphorylate MG to 2-O-(6-phospho-α-mannosyl)-D-glycerate by phosphocarrier protein HPr. 2-O-(6-phospho-α-mannosyl)-D-glycerate is converted to glyceric acid as well as mannose 6-phosphate by alpha-mannosidase mngB. Finally, glyceric acid is catalyzed to 2-Phospho-D-glyceric acid with ATP as energy source by Glycerate kinase 2. E.coli can't use MG as osmotic stress protection, but it can use MG as a carbon source.

Pathway: 2-O-alpha-Mannosyl-D-glycerate Degradation (PW512087)